Organism: Arabidopsis thaliana
Source: MapMan bin assignment (MapMan store resource 532)

Genes assigned to this bin (2):
- CRB (chloroplast RNA binding protein)
- CSP41A (chloroplast stem-loop binding protein of 41 kDa)

MapMan bin: RNA processing > organelle machinery > RNA homeostasis > ribonuclease activities > endoribonuclease (CSP41)
Identifier: 16.6.3.1.3
Parent bin: RNA processing > organelle machinery > RNA homeostasis > ribonuclease activities
